# Inositol phosphate metabolism - Saccharolobus sp. A20
KEGG pathway sula00562
Organism: Saccharolobus sp. A20 (Prokaryotes > Archaea > Thermoproteota > Saccharolobus)
Genes are placed on KEGG's reference pathway by orthology. The organism may not use every step.
Class: Metabolism > Carbohydrate metabolism

## Reactions
  1D-myo-Inositol 3-phosphate => myo-Inositol. 1D-myo-Inositol 3-phosphate + H2O <=> myo-Inositol + Orthophosphate (R01187, EC 3.1.3.25). Catalysed by myo-inositol-1(or 4)-monophosphatase: BFU36_10765.
  Inositol 1-phosphate => myo-Inositol. Inositol 1-phosphate + H2O <=> myo-Inositol + Orthophosphate (R01185, EC 3.1.3.25). Catalysed by myo-inositol-1(or 4)-monophosphatase: BFU36_10765.
  3-Oxopropanoate => Acetyl-CoA. 3-Oxopropanoate + CoA + NAD+ <=> Acetyl-CoA + CO2 + NADH + H+ (R00705, EC 1.2.1.18, 1.2.1.27). Catalysed by malonate-semialdehyde dehydrogenase (acetylating) / methylmalonate-semialdehyde dehydrogenase: BFU36_13240.
  3-Oxopropanoate => Acetyl-CoA. 3-Oxopropanoate + CoA + NADP+ <=> Acetyl-CoA + CO2 + NADPH + H+ (R00706, EC 1.2.1.18). Catalysed by malonate-semialdehyde dehydrogenase (acetylating) / methylmalonate-semialdehyde dehydrogenase: BFU36_13240.
  Glycerone phosphate => D-Glyceraldehyde 3-phosphate. D-Glyceraldehyde 3-phosphate <=> Glycerone phosphate (R01015, EC 5.3.1.1). Catalysed by triosephosphate isomerase (TIM): BFU36_09405.
  myo-Inositol 4-phosphate => myo-Inositol. myo-Inositol 4-phosphate + H2O <=> myo-Inositol + Orthophosphate (R01186, EC 3.1.3.25). Catalysed by myo-inositol-1(or 4)-monophosphatase: BFU36_10765.
  D-Glucose 6-phosphate <=> 1D-myo-Inositol 3-phosphate (R07324, EC 5.5.1.4). Catalysed by myo-inositol-1-phosphate synthase: BFU36_01890, BFU36_04170.
